One subsystem of Gut microbiome atlas model msp_0316, a genome-scale metabolic model of unclassified Parabacteroides (metagenomic species pangenome msp_0316): 11 reactions.
The model file names no subsystems; reactions are grouped by the subsystem or pathway that their identifiers have in BiGG, VMH, KEGG or MetaCyc, so a group may be only a fragment of its pathway.

1. Palmitoyl-CoA:oxygen 2-oxidoreductase, EC 1.3.3.6, 1.3.99.3, 1.3.99.13, 1.3.99.-
   FADH2 + (2E)-Hexadecenoyl-CoA → FAD + Palmitoyl-CoA  (cytosol)

2. (S)-3-Hydroxybutanoyl-CoA:NAD+ oxidoreductase, EC 1.1.1.35, 1.1.1.211
   NADH + H+ + Acetoacetyl-CoA → NAD + (S)-3-Hydroxybutyryl-CoA  (cytosol)

3. (S)-3-Hydroxybutanoyl-CoA hydro-lyase, EC 4.2.1.17
   (S)-3-Hydroxybutyryl-CoA ⇌ H2O + Crotonyl-CoA  (cytosol)

4. Butanoyl-CoA:oxygen 2-oxidoreductase, EC 1.3.3.6, 1.3.99.2, 1.3.99.3, 1.3.99.-
   Crotonyl-CoA + FADH2 → FAD + Butyryl-CoA  (cytosol)

5. (S)-3-Hydroxybutanoyl-CoA 3-epimerase, EC 5.1.2.3
   (S)-3-Hydroxybutyryl-CoA ⇌ (R)-3-Hydroxybutanoyl-CoA  (cytosol)

6. Octanoyl-CoA:oxygen 2-oxidoreductase, EC 1.3.3.6, 1.3.99.3, 1.3.99.13, 1.3.99.-
   FADH2 + (2E)-Octenoyl-CoA → FAD + Octanoyl-CoA  (cytosol)

7. Lauroyl-CoA:(acceptor) 2,3-oxidoreductase, EC 1.3.3.6, 1.3.99.3, 1.3.99.13, 1.3.99.-
   FADH2 + (2E)-Dodecenoyl-CoA → FAD + Lauroyl-CoA  (cytosol)

8. Tetradecanoyl-CoA:(acceptor) 2,3-oxidoreductase, EC 1.3.3.6, 1.3.99.3, 1.3.99.13, 1.3.99.-
   FADH2 + (2E)-Tetradecenoyl-CoA → FAD + Myristoyl-CoA  (cytosol)

9. Hexanoyl-CoA:(acceptor) 2,3-oxidoreductase, EC 1.3.3.6, 1.3.99.2, 1.3.99.3, 1.3.99.13, 1.3.99.-
   FADH2 + (2E)-Hexenoyl-CoA → FAD + Hexanoyl-CoA  (cytosol)

10. Decanoyl-CoA:(acceptor) 2,3-oxidoreductase, EC 1.3.3.6, 1.3.99.3, 1.3.99.13, 1.3.99.-
   FADH2 + (2E)-Decenoyl-CoA → FAD + Decanoyl-CoA  (cytosol)

11. Rubredoxin:NAD+ oxidoreductase, EC 1.18.1.1, 1.18.1.4
   NAD + Reduced rubredoxin ⇌ NADH + H+ + Oxidized rubredoxin  (cytosol)

Subsystem: Fatty Acid Degradation